Glycolate biosynthesis in Thalassococcus halodurans

Class: Organic acid metabolism. Proteins placed by automatic annotation (unreviewed entries).

Sub-pathway: glycolate from 2-phosphoglycolate
Step 1 of 1: phosphoglycolate phosphatase (EC 3.1.3.18). Genes: SAMN04488045_2146 (A0A1H5YME7)
  2-phosphoglycolate + H2O = glycolate + phosphate [RHEA:14369]
